A KEGG organism pathway
Organism: Tepidimonas sp. HKU77 (Prokaryotes > Bacteria > Betaproteobacteria > Tepidimonas)
Derived from the reference map by orthology, which does not show that the pathway is active here.
Only part of this genome's gene assignments is listed here.

[Reactions]
3-Phospho-D-glycerate <=> 2-Phospho-D-glycerate. 2-Phospho-D-glycerate <=> 3-Phospho-D-glycerate (R01518, EC 5.4.2.11). Catalysed by 2,3-bisphosphoglycerate-dependent phosphoglycerate mutase: gpmA (ACPP3B_10070).
Phosphoenolpyruvate => Pyruvate. ATP + Pyruvate <=> ADP + Phosphoenolpyruvate (R00200, EC 2.7.1.40). Catalysed by pyruvate kinase: pyk (ACPP3B_05830).
Enzyme N6-(dihydrolipoyl)lysine <=> Enzyme N6-(lipoyl)lysine. Enzyme N6-(dihydrolipoyl)lysine + NAD+ <=> Enzyme N6-(lipoyl)lysine + NADH + H+ (R07618, EC 1.8.1.4). Catalysed by dihydrolipoyl dehydrogenase: lpdA (ACPP3B_12960).

This pathway is Glycolysis / Gluconeogenesis - Tepidimonas sp. HKU77.
KEGG pathway tek00010
Class: Metabolism > Carbohydrate metabolism
